Pathway: Endocytosis - Tinamus guttatus (white-throated tinamou)
KEGG pathway tgt04144
Organism: Tinamus guttatus (white-throated tinamou) (Eukaryotes > Animals > Birds > Palaeognathae)
Genes are placed on KEGG's reference pathway by orthology. The organism may not use every step.
Only part of this genome's gene assignments is listed here.
Class: Cellular Processes > Transport and catabolism

Interactions and regulation (reference wiring, genes placed by orthology):
  Key: -> activation, -| inhibition, => induced expression, =| repressed expression, --- binding, -+- dissociation, ..> indirect effect, -/- lost interaction, ... state change.
  TGFBR1/TGFBR2/104564504 [TGFBR2] phosphorylates SMAD3
  the complex of SH3KBP1 + SH3GL3 group (SH3GL3, SH3GL2, SH3GL1, SH3GLB1, SH3GLB2) + CBL/CBLB --- EGFR group (EGFR, FGFR2, FGFR3, FGFR4, IGF1R)
  the complex of EPN2/EPN3 + EPS15L1/EPS15 --- EGFR group
  the complex of CLTA group (CLTA, CLTB, CLTC, 104567410 [CLTC]) + AP2A2/AP2B1/AP2M1 --- EHD2
  CBL group (CBL, CBLB, NEDD4, NEDD4L, MDM2, TRAF6, RNF41, ITCH, SMURF1, SMURF2) ubiquitinates EGFR group
  The complex of GRK7 group (GRK7, GRK2, GRK3, GRK4, GRK6, GRK5) + ARRB1 phosphorylates CXCR4 group (CXCR4, 104567215 [CCR5], 104573337 [CCR5], 104568443 [CXCR2])
  RHOA --- IL2RA/IL2RB
  SRC phosphorylates CAV1/CAV2
  RAB11FIP2/RAB11FIP1 --- RAB11A/RAB11B
  VPS45 --- RBSN
  RBSN --- RAB4A
  RAB4A --- RUFY1/RUFY2
  CHMP5 --- VPS4A/VPS4B
  VPS4A/VPS4B --- VTA1
  CHMP7 --- CHMP4B/CHMP4C
  CHMP4B/CHMP4C --- PDCD6IP
  CHMP1A/CHMP1B --- the complex of VPS4A/VPS4B + VTA1; CHMP2A/CHMP2B
  HGS --- STAM2/STAM
  MVB12B --- PDCD6IP

Genes:
  PIP5K1A (104571547): phosphatidylinositol 4-phosphate 5-kinase type-1 alpha [K00889; EC 2.7.1.68]
  PIP5K1C (104574523): phosphatidylinositol 4-phosphate 5-kinase type-1 gamma [K00889; EC 2.7.1.68]
  PIP5K1B (104578744): phosphatidylinositol 4-phosphate 5-kinase type-1 beta isoform X1 [K00889; EC 2.7.1.68]
  GRK7 (104580227): G protein-coupled receptor kinase 7 [K00909; EC 2.7.11.14]
  GRK2 (104576473): beta-adrenergic receptor kinase 1-like [K00910; EC 2.7.11.15]
  GRK3 (104579944): beta-adrenergic receptor kinase 2 [K00910; EC 2.7.11.15]
  PLD1 (104568368): LOW QUALITY PROTEIN: phospholipase D1-like [K01115; EC 3.1.4.4]
  DNM3 (104569976): dynamin-3 [K01528; EC 3.6.5.5]
  DNM1 (104572818): dynamin-1 [K01528; EC 3.6.5.5]
  HRAS (104575482): GTPase HRas [K02833]
  TRAF6 (104574137): TNF receptor-associated factor 6 [K03175; EC 2.3.2.27]
  HSPA8 (104575855): heat shock cognate 71 kDa protein [K03283]
  104567215: C-C chemokine receptor type 5-like [K04180]
  104573337: C-C chemokine receptor type 2-like [K04180]
  CXCR4 (104573182): C-X-C chemokine receptor type 4 [K04189]
  PARD3 (104577151): partitioning defective protein 3 [K04237]
  EGFR (104568591): epidermal growth factor receptor [K04361; EC 2.7.10.1]
  104564504: TGF-beta receptor type-2-like [K04388; EC 2.7.11.30]
  TGFBR2 (104570684): TGF-beta receptor type-2 [K04388; EC 2.7.11.30]
  CDC42 (104571410): cell division control protein 42 homolog [K04393]
  ARRB1 (104567631): beta-arrestin [K04439]
  RHOA (104576711): transforming protein RhoA [K04513]
  CLTA (104577697): clathrin light chain A [K04644]
  CLTB (104568598): clathrin light chain B [K04645]
  104567410: LOW QUALITY PROTEIN: clathrin heavy chain 1-like [K04646]
  CLTC (104575332): clathrin heavy chain 1 isoform X1 [K04646]
  TGFBR1 (104580528): TGF-beta receptor type-1 [K04674; EC 2.7.11.30]
  SMURF1 (104568934): E3 ubiquitin-protein ligase SMURF1 [K04678; EC 2.3.2.26]
  SMURF2 (104571476): E3 ubiquitin-protein ligase SMURF2 [K04678; EC 2.3.2.26]
  ZFYVE16 (104574297): MAD, mothers against decapentaplegic interacting protein [K04679]
  ZFYVE9 (104577531): MAD, mothers against decapentaplegic interacting protein [K04679]
  STAM2 (104569150): signal transducing adaptor molecule [K04705]
  STAM (104580263): signal transducing adaptor molecule [K04705]
  CBL (104572279): E3 ubiquitin-protein ligase CBL [K04707; EC 2.3.2.27]
  104568443: C-X-C chemokine receptor type 2-like [K05050]
  IL2RA (104577700): interleukin-2 receptor subunit alpha-like [K05068]
  IL2RB (104576752): interleukin-2 receptor subunit beta [K05069]
  IGF1R (104574034): insulin-like growth factor 1 receptor [K05087; EC 2.7.10.1]
  FGFR2 (104574502): fibroblast growth factor receptor 2 isoform X1 [K05093; EC 2.7.10.1]
  FGFR3 (104572917): fibroblast growth factor receptor 3 [K05094; EC 2.7.10.1]
  FGFR4 (104572050): fibroblast growth factor receptor 4 [K05095; EC 2.7.10.1]
  ITCH (104579841): E3 ubiquitin-protein ligase Itchy homolog [K05632; EC 2.3.2.26]
  SRC (104568541): proto-oncogene tyrosine-protein kinase Src [K05704; EC 2.7.10.2]
  ARPC5 (104566565): actin related protein 2/3 complex, subunit 5 [K05754]
  ARPC5L (104568947): actin related protein 2/3 complex, subunit 5 [K05754]
  ARPC3 (104567201): actin related protein 2/3 complex, subunit 3 [K05756]
  ARPC1B (104568941): actin-related protein 2/3 complex subunit 1A-like [K05757]
  ARPC2 (104568483): actin related protein 2/3 complex, subunit 2 [K05758]
  PRKCI (104577145): protein kinase C iota type [K06069; EC 2.7.11.13]
  PARD6B (104566314): partitioning defective protein 6 [K06093]
  PARD6G (104570922): partitioning defective protein 6 [K06093]
  CAV1 (104573692): caveolin 1 [K06278]
  TFRC (104572441): transferrin receptor protein 1 [K06503]
  IGF2R (104578197): LOW QUALITY PROTEIN: cation-independent mannose-6-phosphate receptor [K06564]
  MDM2 (104574440): E3 ubiquitin-protein ligase Mdm2 isoform X1 [K06643; EC 2.3.2.27]
  RAB35 (104577595): ras-related protein Rab-35 [K07876]
  RAB4A (104565293): Ras-related protein Rab-4A [K07879]
  RAB5A (104575960): ras-related protein Rab-5A [K07887]
  RAB5C (104581035): ras-related protein Rab-5C [K07889]
  RAB22A (104575634): Ras-related protein Rab-22 [K07891]
  RAB7A (104565889): ras-related protein Rab-7a [K07897; EC 3.6.5.2]
  RAB8A (104572877): ras-related protein Rab-8A [K07901]
  RAB10 (104569878): ras-related protein Rab-10 [K07903]
  RAB11A (104573919): ras-related protein Rab-11A [K07904]
  RAB11B (104575986): ras-related protein Rab-11B [K07905]
  ARF1 (104574596): ADP-ribosylation factor 1 isoform X1 [K07937]
  ARF3 (104578165): ADP-ribosylation factor 3 [K07938]
  ARF4 (104570012): ADP-ribosylation factor 4 [K07939]
  ARF5 (104580683): ADP-ribosylation factor 5 [K07940]
  ARF6 (104569954): ADP-ribosylation factor 6 [K07941]
  GRK4 (104565802): G protein-coupled receptor kinase 4 [K08291; EC 2.7.11.16]
  GRK6 (104570202): G protein-coupled receptor kinase 6 isoform X1 [K08291; EC 2.7.11.16]
  GRK5 (104574824): LOW QUALITY PROTEIN: G protein-coupled receptor kinase 5 [K08291; EC 2.7.11.16]
  DNAJC6 (104564509): DnaJ homolog subfamily C member 6 [K09526]
  CAPZA1 (104569822): F-actin-capping protein subunit alpha-1 [K10364]
  CAPZA2 (104573696): F-actin-capping protein subunit alpha-2 [K10364]
  104579249: F-actin-capping protein subunit alpha-2-like [K10364]
  CAPZB (104569452): F-actin-capping protein subunit beta isoforms 1 and 2 [K10365]
  KIF5C (104564986): kinesin heavy chain isoform 5C [K10396; EC 5.6.1.3]
  KIF5B (104577148): kinesin-1 heavy chain [K10396; EC 5.6.1.3]
  NEDD4 (104572154): E3 ubiquitin-protein ligase NEDD4 isoform X1 [K10591; EC 2.3.2.26]
  SH3GL3 (104567176): endophilin-A [K11247]
  SH3GL2 (104572077): endophilin-A [K11247]
  SH3GL1 (104580816): endophilin-A [K11247]
  SH3GLB1 (104578680): endophilin-B1 [K11248]
  AP2A2 (104564371): AP-2 complex subunit alpha-2 [K11824]
  AP2B1 (104576592): AP-2 complex subunit beta-1 [K11825]
  AP2M1 (104578243): AP-2 complex subunit mu-1 [K11826]
  USP8 (104567421): ubiquitin carboxyl-terminal hydrolase 8 isoform X1 [K11839; EC 3.4.19.12]
  STAMBP (104568447): STAM-binding protein [K11866; EC 3.4.19.12]
  RNF41 (104575902): E3 ubiquitin-protein ligase NRDP1-like [K11981; EC 2.3.2.27]
  HGS (104580505): hepatocyte growth factor-regulated tyrosine kinase substrate [K12182]
  TSG101 (104575390): tumor susceptibility gene 101 protein [K12183]
  VPS37B (104574843): vacuolar protein sorting-associated protein 37B [K12185]
  VPS37C (104578825): vacuolar protein sorting-associated protein 37C [K12185]
  VPS37A (104581163): vacuolar protein sorting-associated protein 37A [K12185]
  MVB12B (104568648): ESCRT-I complex subunit MVB12 [K12186]
  SNF8 (104578882): vacuolar-sorting protein SNF8 [K12188]
  VPS36 (104572550): vacuolar protein-sorting-associated protein 36 [K12190]
  CHMP2A (104575446): charged multivesicular body protein 2a [K12191]
  CHMP2B (104565196): charged multivesicular body protein 2b [K12192]
  CHMP3 (104566067): charged multivesicular body protein 3 [K12193]
  CHMP4B (104571102): charged multivesicular body protein 4b [K12194]
  CHMP6 (104567665): charged multivesicular body protein 6 [K12195]
  VPS4A (104564603): vacuolar protein-sorting-associated protein 4 [K12196]
  VPS4B (104580969): vacuolar protein-sorting-associated protein 4 [K12196]
  CHMP1A (104569676): charged multivesicular body protein 1a [K12197]
  CHMP1B (104577577): charged multivesicular body protein 1b [K12197]
  CHMP5 (104570381): charged multivesicular body protein 5 [K12198]
  VTA1 (104566317): vacuolar protein sorting-associated protein VTA1 [K12199]
  PDCD6IP (104568124): programmed cell death 6-interacting protein [K12200]
  EHD2 (104573278): EH domain-containing protein 2 [K12469]
  SH3KBP1 (104568877): SH3 domain-containing kinase-binding protein 1 [K12470]
  EPN2 (104567390): epsin [K12471]
  EPN3 (104571601): epsin [K12471]
  EPS15L1 (104572853): epidermal growth factor receptor substrate 15 [K12472]
  EPS15 (104575418): epidermal growth factor receptor substrate 15 [K12472]
  104567565: disabled homolog 2 [K12475]
  DAB2 (104579033): disabled homolog 2 [K12475]
  EHD4 (104570719): EH domain-containing protein 4 [K12477]
  EEA1 (104565858): early endosome antigen 1 [K12478]
  VPS45 (104571201): vacuolar protein sorting-associated protein 45 [K12479]
  RABEP1 (104575946): Rab GTPase-binding effector protein 1 [K12480]
  RBSN (104567283): rabenosyn-5 [K12481]
  RUFY1 (104571342): RUN and FYVE domain-containing protein 1/2 [K12482]
  RUFY2 (104580159): RUN and FYVE domain-containing protein 1/2 [K12482]
  RAB11FIP2 (104571610): Rab11 family-interacting protein 1/2/5 [K12484]
  RAB11FIP1 (104577647): Rab11 family-interacting protein 1/2/5 [K12484]
  RAB11FIP4 (104565793): Rab11 family-interacting protein 3/4 [K12485]
  RAB11FIP3 (104577892): Rab11 family-interacting protein 3/4 [K12485]
  SMAP1 (104569763): stromal membrane-associated protein [K12486]
  SMAP2 (104576928): stromal membrane-associated protein [K12486]
  GIT2 (104570598): G protein-coupled receptor kinase interactor 2 [K12487]
  ASAP3 (104567657): Arf-GAP with SH3 domain, ANK repeat and PH domain-containing protein [K12488]
  104569715: Arf-GAP with SH3 domain, ANK repeat and PH domain-containing protein [K12488]
  ASAP2 (104576508): Arf-GAP with SH3 domain, ANK repeat and PH domain-containing protein [K12488]
  ASAP1 (104576953): Arf-GAP with SH3 domain, ANK repeat and PH domain-containing protein [K12488]
  ACAP3 (104565761): arf-GAP with coiled-coil, ANK repeat and PH domain-containing protein 3 isoform X1 [K12489]
  ACAP2 (104573437): arf-GAP with coiled-coil, ANK repeat and PH domain-containing protein 2 isoform X1 [K12489]
  ARAP3 (104578922): Arf-GAP with Rho-GAP domain, ANK repeat and PH domain-containing protein 3 [K12490]
  ARFGAP1 (104579857): ADP-ribosylation factor GTPase-activating protein 1 [K12492]
  ARFGAP3 (104568879): ADP-ribosylation factor GTPase-activating protein 2/3 [K12493]
  ARFGAP2 (104574989): ADP-ribosylation factor GTPase-activating protein 2/3 [K12493]
  PSD3 (104572790): PH and SEC7 domain-containing protein [K12494]
  PSD (104573047): PH and SEC7 domain-containing protein [K12494]
  PSD2 (104573080): PH and SEC7 domain-containing protein [K12494]
  IQSEC3 (104564537): IQ motif and SEC7 domain-containing protein [K12495]
  IQSEC1 (104565165): IQ motif and SEC7 domain-containing protein [K12495]
  AMPH (104565073): amphiphysin [K12562]
  BIN1 (104568409): amphiphysin [K12562]
  CAV2 (104580429): caveolin 2 [K12958]
  NEDD4L (104571638): LOW QUALITY PROTEIN: E3 ubiquitin-protein ligase NEDD4-like [K13305; EC 2.3.2.26]
  104577606: riboflavin-binding protein [K13649]
  CHMP7 (104572305): charged multivesicular body protein 7 [K15053]
  ACTR2 (104569685): actin-related protein 2 [K17260]
  SNX1 (104580182): sorting nexin-1/2 [K17917]
  SNX2 (104580305): sorting nexin-1/2 [K17917]
  SNX12 (104575895): sorting nexin-3/12 [K17918]
  SNX3 (104576673): sorting nexin-3/12 [K17918]
  SNX4 (104564500): sorting nexin-4 [K17919]
  104566869: sorting nexin-5/6/32 [K17920]
  SNX6 (104570242): sorting nexin-5/6/32 [K17920]
  SNX5 (104571175): sorting nexin-5/6/32 [K17920]
  CYTH3 (104575873): cytohesin [K18441]
  CYTH4 (104576734): cytohesin [K18441]
  ARFGEF1 (104568574): brefeldin A-inhibited guanine nucleotide-exchange protein [K18442]
  ARFGEF2 (104571669): brefeldin A-inhibited guanine nucleotide-exchange protein [K18442]
  GBF1 (104573058): Golgi-specific brefeldin A-resistance guanine nucleotide exchange factor 1 [K18443]
  WASHC1 (104577719): WASH complex subunit 1 [K18461]
  104577210: WASH complex subunit 2 [K18462]
  WASHC3 (104578352): WASH complex subunit 3 [K18463]
  WASHC5 (104579917): WASH complex subunit 5 [K18464]
  WASHC4 (104570103): WASH complex subunit 4 [K18465]
  VPS26B (104568845): vacuolar protein sorting-associated protein 26A/B [K18466]
  VPS26A (104577771): vacuolar protein sorting-associated protein 26A/B [K18466]
  104570413: vacuolar protein sorting-associated protein 29 [K18467]
  VPS29 (104574878): vacuolar protein sorting-associated protein 29 [K18467]
  VPS35 (104575269): vacuolar protein sorting-associated protein 35 [K18468]
  ACTR3 (104565876): actin-related protein 3 [K18584]
  ACTR3B (104569969): actin-related protein 3B [K18584]
  PRKCZ (104577942): protein kinase C zeta type isoform X1 [K18952; EC 2.7.11.13]
  SPART (104576234): spartin [K19366]
  SPG21 (104570550): maspardin [K19367]
  ZFYVE27 (104576887): protrudin [K19368]
  IST1 (104569734): vacuolar protein sorting-associated protein IST1 [K19476]
  SH3GLB2 (104570456): endophilin-B2 [K21269]
  CBLB (104566991): E3 ubiquitin-protein ligase CBL-B [K22517; EC 2.3.2.27]
  DNM2 (104573717): dynamin-2-like [K23484; EC 3.6.5.5]
  SMAD3 (104568338): mothers against decapentaplegic homolog 3 [K23605]
  WASL (104567549): neural Wiskott-Aldrich syndrome protein [K23612]
  CHMP4C (104566964): charged multivesicular body protein 4c [K24782]
